1805478.3 (emmamglass/ProbioticsAndWomensHealth): Histidine metabolism
Organism: Olsenella timonensis
11 reactions and 14 genes.
The model file names no subsystems; reactions are grouped by the subsystem or pathway that their identifiers have in BiGG, VMH, KEGG or MetaCyc, so a group may be only a fragment of its pathway.
The model names genes by KEGG entries, such as ols:Olsu_1301. These are probably homologs, not this organism's own genes.

reaction | equation | compartment | EC | gene rule | PMID
Phosphoribosyladenosine Triphosphate:Pyrophosphate Phosphoribosyltransferase | ATP + PRPP -> PPi + H+ + Phosphoribosyl-ATP | cytosol | 2.4.2.17 | ols:Olsu_1301 | -
Phosphoribosyl-Atp Pyrophosphatase | Phosphoribosyl-ATP + H2O -> PPi + 2 H+ + Phosphoribosyl-AMP | cytosol | 3.6.1.31 | caer:CSV91_06615 or vff:VITFI_CDS0187 | -
1-(5-phospho-D-ribosyl)-AMP 1,6-hydrolase | Phosphoribosyl-AMP + H2O <-> phosphoribosylformiminoaicar-phosphate | cytosol | 3.5.4.19 | ols:Olsu_1292 or vff:VITFI_CDS0187 | -
1-(5-Phosphoribosyl)-5-[(5-Phosphoribosylamino)Methylideneamino]Imidazole-4-Carboxamide Ketol-Isomerase | phosphoribosylformiminoaicar-phosphate <-> phosphoribulosylformimino-AICAR-phosphate | cytosol | 5.3.1.16 | ols:Olsu_1296 | -
GLUTAMIDOTRANS-RXN | L-Glutamine + phosphoribulosylformimino-AICAR-phosphate -> D-erythro-imidazol-glycerol-phosphate + AICAR + L-Glutamate + H+ | cytosol | 2.4.2.-, 4.1.3.-, 4.3.2.10 | caer:CSV91_06630 or ols:Olsu_1297 | -
5-Formiminotetrahydrofolate:L-glutamate N-formiminotransferase | 5-Formiminotetrahydrofolate + L-Glutamate <-> N-Formimino-L-glutamate + Tetrahydrofolate | cytosol | 2.1.2.5 | ttr:Tter_0694 | -
5-Amino-2-oxopentanoate:2-oxoglutarate aminotransferase | L-Glutamate + imidazole acetol-phosphate <-> 2-Oxoglutarate + L-histidinol-phosphate | cytosol | 2.6.1.9 | caer:CSV91_06650 | -
HISTIDPHOS-RXN | L-histidinol-phosphate + H2O -> L-Histidinol + Phosphate | cytosol | 3.1.3.15 | cgo:Corgl_0812 or msv:Mesil_1130 or caer:CSV91_06610 | -
Histidinol dehydrogenase | NAD + L-Histidinol <-> NADH + H+ + L-Histidinal | cytosol | 1.1.1.23 | ols:Olsu_1300 | -
Histidinal dehydrogenase | L-Histidinal + H2O + NAD <-> L-Histidine + NADH + 2 H+ | cytosol | 1.1.1.23 | ols:Olsu_1300 | -
D-erythro-1-(Imidazol-4-yl)glycerol 3-phosphate hydro-lyase | D-erythro-imidazol-glycerol-phosphate -> imidazole acetol-phosphate + H2O | cytosol | 4.2.1.19 | ols:Olsu_1298 | -